# Cyanoamino acid metabolism - Rossellomorea aquimaris
KEGG pathway raz00460
Organism: Rossellomorea aquimaris (Prokaryotes > Bacteria > Bacilli > Rossellomorea)
The steps and any description are KEGG's general ones. This genome's genes are matched to them by orthology.
Class: Metabolism > Metabolism of other amino acids

## Reactions
  L-Asparagine => L-Aspartate. L-Asparagine + H2O <=> L-Aspartate + Ammonia (R00485, EC 3.5.1.1). Catalysed by L-asparaginase: U9J35_14345.
  Dhurrin => (S)-4-Hydroxymandelonitrile. Dhurrin + H2O <=> (S)-4-Hydroxymandelonitrile + beta-D-Glucose (R10035, EC 3.2.1.21). Catalysed by beta-glucosidase: bglX (U9J35_05875); beta-glucosidase: U9J35_02605.
  Glycine <=> L-Serine. 5,10-Methylenetetrahydrofolate + Glycine + H2O <=> Tetrahydrofolate + L-Serine (R00945, EC 2.1.2.1). Catalysed by glycine hydroxymethyltransferase: glyA (U9J35_21675).
  Prunasin => Mandelonitrile. Prunasin + H2O <=> Mandelonitrile + D-Glucose (R02558, EC 3.2.1.21). Catalysed by beta-glucosidase: bglX; beta-glucosidase: U9J35_02605.
  Amygdalin => Prunasin. Prunasin + D-Glucose <=> Amygdalin + H2O (R02985, EC 3.2.1.21). Catalysed by beta-glucosidase: bglX; beta-glucosidase: U9J35_02605.
  Lotaustralin => (2R)-2-Hydroxy-2-methylbutanenitrile. Lotaustralin + H2O <=> (2R)-2-Hydroxy-2-methylbutanenitrile + beta-D-Glucose (R10039, EC 3.2.1.21). Catalysed by beta-glucosidase: bglX; beta-glucosidase: U9J35_02605.
  Linamarin => Acetone cyanohydrin. Linamarin + H2O <=> Acetone cyanohydrin + beta-D-Glucose (R10040, EC 3.2.1.21). Catalysed by beta-glucosidase: bglX; beta-glucosidase: U9J35_02605.
